L-arginine biosynthesis in Natrialba magadii ATCC 43099

Class: Amino-acid biosynthesis. Proteins placed by automatic annotation (unreviewed entries).

Sub-pathway: carbamoyl phosphate from bicarbonate
Step 1 of 1: carbamoyl-phosphate synthase (glutamine-hydrolyzing) (EC 6.3.5.5). Genes: carA (Nmag_2730, D3SZM6)
  hydrogencarbonate + L-glutamine + 2 ATP + H2O = carbamoyl phosphate + L-glutamate + 2 ADP + phosphate + 2 H(+) [RHEA:18633]
  L-glutamine + H2O = L-glutamate + NH4(+) [RHEA:15889]
Step 1 of 1: carbamoyl-phosphate synthase (glutamine-hydrolyzing) (EC 6.3.5.5); carbamoyl-phosphate synthase (ammonia) (EC 6.3.4.16). Genes: carB (Nmag_2563, D3SYF1)
  hydrogencarbonate + L-glutamine + 2 ATP + H2O = carbamoyl phosphate + L-glutamate + 2 ADP + phosphate + 2 H(+) [RHEA:18633]
  hydrogencarbonate + NH4(+) + 2 ATP = carbamoyl phosphate + 2 ADP + phosphate + 2 H(+) [RHEA:18029]

Sub-pathway: L-arginine from L-ornithine and carbamoyl phosphate
Step 2 of 3: argininosuccinate synthase (EC 6.3.4.5). Genes: argG (Nmag_1764, D3SUT0)
  L-citrulline + L-aspartate + ATP = 2-(N(omega)-L-arginino)succinate + AMP + diphosphate + H(+) [RHEA:10932]
Step 3 of 3: argininosuccinate lyase (EC 4.3.2.1). Genes: argH (Nmag_1763, D3SUS9)
  2-(N(omega)-L-arginino)succinate = fumarate + L-arginine [RHEA:24020]

Not placed at a step:
Member: [amino-group carrier protein]-L-2-aminoadipate 6-kinase (EC 2.7.2.17); [amino-group carrier protein]-L-glutamate 6-kinase (EC 2.7.2.19). Genes: argB (Nmag_1759, D3SUS5)
  [amino-group carrier protein]-C-terminal-N-(1,4-dicarboxybutan-1-yl)-L-glutamine + ATP = [amino-group carrier protein]-C-terminal-N-(1-carboxy-5-phosphooxy-5-oxopentan-1-yl)-L-glutamine + ADP [RHEA:41944]
  [amino-group carrier protein]-C-terminal-gamma-(L-glutamyl)-L-glutamate + ATP = [amino-group carrier protein]-C-terminal-gamma-(5-phospho-L-glutamyl)-L-glutamate + ADP [RHEA:52632]
Member: [amino-group carrier protein]-6-phospho-L-2-aminoadipate reductase (EC 1.2.1.103); [amino-group carrier protein]-5-phospho-L-glutamate reductase (EC 1.2.1.106). Genes: argC (Nmag_1760, D3SUS6)
  [amino-group carrier protein]-C-terminal-N-(1-carboxy-5-oxopentan-1-yl)-L-glutamine + phosphate + NADP(+) = [amino-group carrier protein]-C-terminal-N-(1-carboxy-5-phosphooxy-5-oxopentan-1-yl)-L-glutamine + NADPH + H(+) [RHEA:41948]
  [amino-group carrier protein]-C-terminal-gamma-(L-glutamyl-5-semialdehyde)-L-glutamate + phosphate + NADP(+) = [amino-group carrier protein]-C-terminal-gamma-(5-phospho-L-glutamyl)-L-glutamate + NADPH + H(+) [RHEA:52668]
Member: [amino-group carrier protein]-gamma-(L-ornithyl)-L-glutamate aminotransferase (EC 2.6.1.124); [amino group carrier protein]-gamma-(L-lysyl)-L-glutamate aminotransferase (EC 2.6.1.118). Genes: argD (Nmag_1758, D3SUS4)
  [amino-group carrier protein]-C-terminal-gamma-(L-ornithyl)-L-glutamate + 2-oxoglutarate = [amino-group carrier protein]-C-terminal-gamma-(L-glutamyl-5-semialdehyde)-L-glutamate + L-glutamate [RHEA:52672]
  [amino-group carrier protein]-C-terminal-gamma-(L-lysyl)-L-glutamate + 2-oxoglutarate = [amino-group carrier protein]-C-terminal-N-(1-carboxy-5-oxopentan-1-yl)-L-glutamine + L-glutamate [RHEA:41952]
Member: [amino group carrier protein]-ornithine hydrolase (EC 3.5.1.132); [amino group carrier protein]-lysine hydrolase (EC 3.5.1.130). Genes: argE (Nmag_1757, D3SUS3)
  [amino-group carrier protein]-C-terminal-gamma-(L-ornithyl)-L-glutamate + H2O = [amino-group carrier protein]-C-terminal-L-glutamate + L-ornithine [RHEA:52676]
  [amino-group carrier protein]-C-terminal-gamma-(L-lysyl)-L-glutamate + H2O = [amino-group carrier protein]-C-terminal-L-glutamate + L-lysine [RHEA:48684]
